Phospholipid metabolism in Helicobacter ganmani

Class: Lipid metabolism. Proteins placed by automatic annotation (unreviewed entries).

Member: acyl phosphate:glycerol-3-phosphate acyltransferase (EC 2.3.1.275). Genes: plsY (CQA43_06390, A0A3D8ICN2)
  an acyl phosphate + sn-glycerol 3-phosphate = a 1-acyl-sn-glycero-3-phosphate + phosphate [RHEA:34075]
Member: phosphate acyltransferase (EC 2.3.1.274). Genes: plsX (CQA43_03505, A0A3D8IGQ8)
  a fatty acyl-[ACP] + phosphate = an acyl phosphate + holo-[ACP] [RHEA:42292]
